CMP-3-deoxy-D-manno-octulosonate biosynthesis in Aliidiomarina sanyensis

Class: Nucleotide-sugar biosynthesis. Proteins placed by automatic annotation (unreviewed entries).

Sub-pathway: CMP-3-deoxy-D-manno-octulosonate from 3-deoxy-D-manno-octulosonate and CTP
Step 1 of 1: 3-deoxy-manno-octulosonate cytidylyltransferase (EC 2.7.7.38). Genes: kdsB (CWE11_04015, A0A432WN29)
  3-deoxy-alpha-D-manno-oct-2-ulosonate + CTP = CMP-3-deoxy-beta-D-manno-octulosonate + diphosphate [RHEA:23448]
